APP
Organism: Homo sapiens
Evidence: text mining, prediction, high-throughput screens or automatic expansion of pathway diagrams; not curated as such by hand
Identifier: P05067
Protein name: Amyloid-beta precursor protein

Text-mined or predicted regulation:
DYRK1A (Dual specificity tyrosine-phosphorylation-regulated kinase 1A) acts on APP [REACH, Sparser; PMID 18005339, 18696092, 21156028, 21157379, 28775333, 28779511, 31892243, 32029743]
HRES1 (Putative HTLV-1-related endogenous sequence) acts on APP [REACH; PMID 12860412, 27012953, 29301548]
ANXA1 (Annexin A1) acts on APP [REACH; PMID 12860412, 29301548]
CIP2A (Protein CIP2A) acts on APP [REACH, Sparser; PMID 30021167, 31892243]
AR (Androgen receptor) acts on APP [REACH; PMID 27838449]
CDK2 (Cyclin-dependent kinase 2) acts on APP [Sparser; PMID 30881282]
CDK4 (Cyclin-dependent kinase 4) acts on APP [Sparser; PMID 30881282]
IGF1 (Insulin-like growth factor 1) acts on APP [REACH; PMID 19167357]
IL18 (Interleukin-18) acts on APP [REACH, Sparser; PMID 22898493]
INS (Insulin) acts on APP [REACH; PMID 31892243]
INSR (Insulin receptor) acts on APP [NetworKIN; PMID 17570479]
MYO18A (Unconventional myosin-XVIIIa) acts on APP [REACH; PMID 21368882]
MYO18A (Putative TGFB1-induced anti-apoptotic factor 1) acts on APP [REACH; PMID 21368882]
NGF (Beta-nerve growth factor) acts on APP [REACH; PMID 28632177]
PRKCE (Protein kinase C epsilon type) acts on APP [REACH, Sparser; PMID 27776132]
SRC (Proto-oncogene tyrosine-protein kinase Src) acts on APP [Sparser; PMID 21650223]
PPARG (Peroxisome proliferator-activated receptor gamma) represses transcription of APP [GEREDB, ReMap, DoRothEA confidence D; PMID 10632585, 16787414, 16828233, 17112302, 20413872]
TP53 (Cellular tumor antigen p53) induces transcription of APP [ExTRI, PAZAR, DoRothEA confidence D; PMID 12134028, 12609999, 19049493, 21559665, 8892753]
NFKB1 complex induces transcription of APP [ExTRI; PMID 18263584, 9266835, 9361293, 9748493]
NFKB1+NFKB2 complex induces transcription of APP [ExTRI; PMID 18263584, 9266835, 9361293, 9748493]
NFKB1+REL complex induces transcription of APP [ExTRI; PMID 18263584, 9266835, 9361293, 9748493]
NFKB1+RELA complex induces transcription of APP [ExTRI; PMID 18263584, 9266835, 9361293, 9748493]
NFKB1+RELB complex induces transcription of APP [ExTRI; PMID 18263584, 9266835, 9361293, 9748493]
NFKB2 complex induces transcription of APP [ExTRI; PMID 18263584, 9266835, 9361293, 9748493]
NFKB2+REL complex induces transcription of APP [ExTRI; PMID 18263584, 9266835, 9361293, 9748493]
NFKB2+RELA complex induces transcription of APP [ExTRI; PMID 18263584, 9266835, 9361293, 9748493]
NFKB2+RELB complex induces transcription of APP [ExTRI; PMID 18263584, 9266835, 9361293, 9748493]
REL complex induces transcription of APP [ExTRI; PMID 18263584, 9266835, 9361293, 9748493]
RELA complex induces transcription of APP [ExTRI; PMID 18263584, 9266835, 9361293, 9748493]
RELA+RELB complex induces transcription of APP [ExTRI; PMID 18263584, 9266835, 9361293, 9748493]
RELB complex induces transcription of APP [ExTRI; PMID 18263584, 9266835, 9361293, 9748493]
REL+RELA complex induces transcription of APP [ExTRI; PMID 18263584, 9266835, 9361293, 9748493]
REL+RELB complex induces transcription of APP [ExTRI; PMID 18263584, 9266835, 9361293, 9748493]
AR (Androgen receptor) induces transcription of APP [ExTRI, HTRIdb, ReMap, DoRothEA confidence D; PMID 16987234, 20610535]
EGR1 (Early growth response protein 1) induces transcription of APP [ExTRI, PAZAR, DoRothEA confidence D; PMID 15743889, 19326468]
ESR2 (Estrogen receptor beta) induces transcription of APP [ExTRI; PMID 15040833, 16675543]
TFAP4 (Transcription factor AP-4) induces transcription of APP [ExTRI; PMID 1380960, 8541835]
YBX3 (Y-box-binding protein 3) induces transcription of APP [ExTRI; PMID 10692164, 12644490]
AHR (Aryl hydrocarbon receptor) induces transcription of APP [ExTRI; PMID 9013767]
BSX (Brain-specific homeobox protein homolog) induces transcription of APP [ExTRI; PMID 23671185]
CEBPG (CCAAT/enhancer-binding protein gamma) induces transcription of APP [ExTRI; PMID 14661730]
CNOT4 (CCR4-NOT transcription complex subunit 4) induces transcription of APP [ExTRI; PMID 22159038]
ESR1 (Estrogen receptor) induces transcription of APP [ExTRI, PAZAR, DoRothEA confidence D; PMID 16675543]
FOS (Protein c-Fos) induces transcription of APP [ExTRI, ReMap, DoRothEA confidence D; PMID 11677255]
FOXI1 (Forkhead box protein I1) induces transcription of APP [ExTRI; PMID 19214237]
FOXO3 (Forkhead box protein O3) represses transcription of APP [GEREDB; PMID 19076455]
HIF1A (Hypoxia-inducible factor 1-alpha) induces transcription of APP [ARACNe-GTEx, ExTRI, ReMap, DoRothEA confidence C; PMID 19123465]
KAT7 (Histone acetyltransferase KAT7) induces transcription of APP [ExTRI; PMID 16332686]
LEF1 (Lymphoid enhancer-binding factor 1) represses transcription of APP [TFactS, DoRothEA confidence D; PMID 15979100]
MBD2 (Methyl-CpG-binding domain protein 2) induces transcription of APP [ExTRI; PMID 21458529]
NCOR2 (Nuclear receptor corepressor 2) induces transcription of APP [ExTRI; PMID 16219912]
NFATC2 (Nuclear factor of activated T-cells, cytoplasmic 2) induces transcription of APP [ExTRI; PMID 18081741]
NR1I2 (Nuclear receptor subfamily 1 group I member 2) induces transcription of APP [ExTRI; PMID 16219912]
NR1I3 (Nuclear receptor subfamily 1 group I member 3) induces transcription of APP [ExTRI; PMID 24460184]
PPARA (Peroxisome proliferator-activated receptor alpha) induces transcription of APP [GEREDB; PMID 10569800]
PURA (Transcriptional activator protein Pur-alpha) induces transcription of APP [ExTRI; PMID 18780968]
RARA (Retinoic acid receptor alpha) represses transcription of APP [GEREDB; PMID 20950278]
RXRA (Retinoic acid receptor RXR-alpha) induces transcription of APP [ENCODE-distal, GEREDB; PMID 19659691]
SP3 (Transcription factor Sp3) induces transcription of APP [ExTRI; PMID 22136355]
STAT3 (Signal transducer and activator of transcription 3) induces transcription of APP [ENCODE-distal, GEREDB; PMID 19289507]
TFCP2 (Alpha-globin transcription factor CP2) induces transcription of APP [ExTRI; PMID 20796026]
TP73 (Tumor protein p73) induces transcription of APP [ExTRI, ReMap, DoRothEA confidence D; PMID 12439932]
TTF1 (Transcription termination factor 1) induces transcription of APP [ExTRI; PMID 21282365]
Transcription factors without a cited paper, each regulates transcription of APP: ARNT, ATF3, CEBPB, CXXC4, ELF3, ESRRA, FOXA2, FOXO1, FOXP1, HNF1B, IRF1, KLF4, KLF6, LHX2, MAFB, MYOD1, NANOG, NR4A1, ONECUT1, PBX3, PDX1, PGR, POU4F2, POU5F1, PROX1, SIX2, TEAD4, ZEB1, ZNF143, ZNF750 [ReMap, DoRothEA confidence D]; BATF, BCL11A, BCL3, CHD2, EBF1, EP300, IRF4, JUND, MEF2A, MEF2C, NFKB1, PAX5, RAD21, SRF, TCF12 [ENCODE-distal]; CEBPA, E2F4, TFAP2C [PAZAR, DoRothEA confidence D]; E2F1, USF2 [RegNetwork, TRED, DoRothEA confidence D]; ERG [ARACNe-GTEx, ReMap, DoRothEA confidence C]; ETS1 [ARACNe-GTEx, PAZAR, DoRothEA confidence D]; FOXA1, GATA2, GATA3, MITF, SOX2, TAL1 [PAZAR, ReMap, DoRothEA confidence B]; NFIC [ARACNe-GTEx, HOCOMOCO, JASPAR, ReMap, DoRothEA confidence B]; POU2F2 [ENCODE-distal, HOCOMOCO, ReMap, DoRothEA confidence C]; RUNX2 [HOCOMOCO, ReMap, DoRothEA confidence C]; SPI1 [ENCODE-distal, PAZAR, DoRothEA confidence D]
Phosphorylation at Ser730 by APP [REACH; PMID 31892243]; PRKCE [REACH, Sparser; PMID 27776132]
Phosphorylation at Thr743 by DYRK1A [REACH, Sparser; PMID 18005339, 18696092, 21156028, 21157379, 28775333, 28779511, 31892243, 32029743]; APP [REACH, RLIMS-P, Sparser; PMID 26839154, 28374012, 29406991]; HRES1 [REACH; PMID 12860412, 27012953, 29301548]; CIP2A [REACH, Sparser; PMID 30021167, 31892243]; ANXA1 [REACH; PMID 12860412, 29301548]; TGFB1 [REACH; PMID 21368882]; MYO18A [REACH; PMID 21368882]; MYO18A [REACH; PMID 21368882]; NGF [REACH; PMID 28632177]; IL18 [REACH, Sparser; PMID 22898493]; IGF1 [REACH; PMID 19167357]; VPS35 [REACH; PMID 33636388]; INS [REACH; PMID 31892243]; PIN1 [REACH; PMID 32195254]; AR [REACH; PMID 27838449]; CDK2 [Sparser; PMID 30881282]; MAPK8IP1 [Sparser; PMID 19602287]; CDK4 [Sparser; PMID 30881282]
Phosphorylation at Tyr757 by NTRK1 [REACH, Sparser; PMID 12150951, 31892243]; APP [REACH; PMID 32751526]; APBB1 [REACH, Sparser; PMID 32751526]; INSR [KEA; PMID 17570479]
Phosphorylation at Tyr762 by SRC [Sparser; PMID 21650223]